Organism: Dendrosporobacter quercicolus. Proteins placed by automatic annotation (unreviewed entries).

Sub-pathway: 7,8-dihydroneopterin triphosphate from GTP
Step 1 of 1: GTP cyclohydrolase I (EC 3.5.4.16). Genes: folE2 (SAMN04488502_101339, A0A1G9LG50)
  GTP + H2O = 7,8-dihydroneopterin 3'-triphosphate + formate + H(+) [RHEA:17473]

Pathway: 7,8-dihydroneopterin triphosphate biosynthesis (cofactor biosynthesis) in Dendrosporobacter quercicolus.
